# TUT7
Organism: Homo sapiens

Predicted complexes listed under this subunit:
- TUT7, CCDC59 [hu.MAP2]
- TUT7, HELZ2, FAM120C, PURG [hu.MAP3]